Organism: Zostera marina
Source: MapMan bin assignment (PLAZA 5.0)

Genes assigned to this bin (2):
- Zosma01g32760
- Zosma04g25050

MapMan bin: Lipid metabolism > glycerolipid biosynthesis > phosphatidylethanolamine > CDP-ethanolamine pathway > CTP:phosphorylethanolamine cytidylyltransferase
Identifier: 5.2.4.1.3
Parent bin: Lipid metabolism > glycerolipid biosynthesis > phosphatidylethanolamine > CDP-ethanolamine pathway
